A KEGG organism pathway
Organism: Anopheles merus (Eukaryotes > Animals > Insects > Diptera)
The steps and any description are KEGG's general ones. This genome's genes are matched to them by orthology.
Only part of this genome's gene assignments is listed here.

[Reaction sequence 1]
Step 1: [Protein]-L-serine => (Xyl)1 (Ser)1. UDP-D-xylose + [Protein]-L-serine <=> UDP + G00154 (R05925, EC 2.4.2.26). Catalysed by protein xylosyltransferase: 121593196.
Step 2: (Xyl)1 (Ser)1 => (Gal)1 (Xyl)1 (Ser)1. UDP-D-galactose + G00154 <=> UDP + G00155 (R05926, EC 2.4.1.133). Catalysed by xylosylprotein 4-beta-galactosyltransferase: beta4GalT7 (121596472).
Step 3: (Gal)1 (Xyl)1 (Ser)1 => (Gal)2 (Xyl)1 (Ser)1. UDP-D-galactose + G00155 <=> UDP + G00156 (R05927, EC 2.4.1.134). Catalysed by galactosylxylosylprotein 3-beta-galactosyltransferase: beta3GalTII (121595845).
Step 4: (Gal)2 (Xyl)1 (Ser)1 => (Gal)2 (GlcA)1 (Xyl)1 (Ser)1. UDP-D-glucuronate + G00156 <=> UDP + G00157 (R05928, EC 2.4.1.135). Catalysed by galactosylgalactosylxylosylprotein 3-beta-glucuronosyltransferase 3: GlcAT-I (121589821).

[Reaction sequence 2]
Step 1: (Gal)2 (GlcA)1 (Xyl)1 (Ser)1 => (Gal)2 (GalNAc)1 (GlcA)1 (Xyl)1 (Ser)1. UDP-N-acetyl-D-galactosamine + G00157 <=> UDP + G00158 (R05929, EC 2.4.1.174). Catalysed by chondroitin sulfate N-acetylgalactosaminyltransferase 1/2: Csgalnact (121594790).
Step 2: (Gal)2 (GalNAc)1 (GlcA)1 (Xyl)1 (Ser)1 => (Gal)2 (GalNAc)1 (GlcA)2 (Xyl)1 (Ser)1. UDP-D-glucuronate + G00158 <=> UDP + G00159 (R05931, EC 2.4.1.226). Catalysed by chondroitin sulfate synthase: Chsy (121591846).
Step 3: (Gal)2 (GalNAc)1 (GlcA)2 (Xyl)1 (Ser)1 => (Gal)2 (GalNAc)2 (GlcA)2 (Xyl)1 (Ser)1. UDP-N-acetyl-D-galactosamine + G00159 <=> UDP + G00160 (R05932, EC 2.4.1.175). Catalysed by chondroitin sulfate synthase: Chsy.

[Other genes on the map]
  121589731: chondroitin 4-sulfotransferase 11 [K01017; EC 2.8.2.5]

Name of this pathway: Glycosaminoglycan biosynthesis - chondroitin sulfate / dermatan sulfate - Anopheles merus
KEGG pathway amer00532
Class: Metabolism > Glycan biosynthesis and metabolism

[Modules complete in this genome]
  Glycosaminoglycan biosynthesis, linkage tetrasaccharide (M00057)
  Glycosaminoglycan biosynthesis, chondroitin sulfate backbone (M00058)
